Glycine biosynthesis in Sulfitobacter delicatus

Class: Amino-acid biosynthesis. Proteins placed by automatic annotation (unreviewed entries).

Sub-pathway: glycine from L-serine
Step 1 of 1: glycine hydroxymethyltransferase (EC 2.1.2.1). Genes: glyA (SAMN04489759_102597, A0A1G7MKN9)
  (6R)-5,10-methylene-5,6,7,8-tetrahydrofolate + glycine + H2O = (6S)-5,6,7,8-tetrahydrofolate + L-serine [RHEA:15481]
